Organism: [Bacteroides] pectinophilus ATCC 43243. Proteins placed by automatic annotation (unreviewed entries).

Other members. Genes: efp (BACPEC_00921, B7AQG4)

Pathway: polypeptide chain elongation (protein biosynthesis) in [Bacteroides] pectinophilus ATCC 43243.
